# Vancomycin resistance - Desulfovibrio fairfieldensis
KEGG pathway dfi01502
Organism: Desulfovibrio fairfieldensis (Prokaryotes > Bacteria > Thermodesulfobacteriota > Desulfovibrio)
Projected from a reference pathway through KEGG orthologs, so not all of it need apply to this organism.
Class: Human Diseases > Drug resistance: antimicrobial

Genes
  AXF13_02855: D-alanine--D-alanine ligase [K01921; EC 6.3.2.4]
  AXF13_00575: alanine racemase [K01775; EC 5.1.1.1]
  AXF13_07330: UDP-N-acetylmuramoylalanyl-D-glutamyl-2,6-diaminopimelate--D-alanyl-D-alanine ligase [K01929; EC 6.3.2.10]
  mraY (AXF13_07325): phospho-N-acetylmuramoyl-pentapeptide-transferase [K01000; EC 2.7.8.13]
  AXF13_07310: UDP-N-acetylglucosamine--N-acetylmuramyl-(pentapeptide) pyrophosphoryl-undecaprenol N-acetylglucosamine transferase [K02563; EC 2.4.1.227]
